urea cycle

Organism: Pseudomonas fluorescens SBW25
Source: PFLU216595Cyc 22.5 (computationally predicted pathway/genome database)

Identifier: PWY-4984
Synonyms: Krebs ornithine cycle; Krebs-Henseleit cycle
Pathway class: Nitrogen Compound Metabolism
Evidence: computational

Reactions in order:
1. 2 ATP + hydrogencarbonate + ammonium => 2 ADP + phosphate + carbamoyl phosphate + 2 H+ (EC 6.3.4.16; RXN-13202)
   enzyme: carbamoyl phosphate synthase large subunit, encoded by carB (PFLU_RS25880)
   enzyme: carbamoyl-phosphate synthase small subunit, encoded by PFLU_RS25885
2. L-ornithine + carbamoyl phosphate <=> H+ + L-citrulline + phosphate (EC 2.1.3.3; ORNCARBAMTRANSFER-RXN)
   enzyme: ornithine carbamoyltransferase, encoded by PFLU_RS23975, argF (PFLU_RS05680)
   follows step 5
3. L-aspartate + L-citrulline + ATP => H+ + L-arginino-succinate + diphosphate + AMP (EC 6.3.4.5; ARGSUCCINSYN-RXN)
   enzyme: argininosuccinate synthase, encoded by PFLU_RS05725
4. L-arginino-succinate => L-arginine + fumarate (EC 4.3.2.1; ARGSUCCINLYA-RXN)
   enzyme: argininosuccinate lyase, encoded by argH (PFLU_RS29220)
5. H2O + L-arginine => urea + L-ornithine (EC 3.5.3.1; ARGINASE-RXN)
   enzyme: arginase, encoded by PFLU_RS15885

Genes (7): carB, PFLU_RS25885, PFLU_RS23975, argF, PFLU_RS05725, argH, PFLU_RS15885
